UMP biosynthesis via de novo pathway in Bacteroides reticulotermitis

Class: Pyrimidine metabolism. Proteins placed by automatic annotation (unreviewed entries).

Sub-pathway: (S)-dihydroorotate from bicarbonate
Step 1 of 3: carbamoyl-phosphate synthase (glutamine-hydrolyzing) (EC 6.3.5.5); glutaminase (EC 3.5.1.2). Genes: carA (GGR06_003318, A0A840D7R1)
  hydrogencarbonate + L-glutamine + 2 ATP + H2O = carbamoyl phosphate + L-glutamate + 2 ADP + phosphate + 2 H(+) [RHEA:18633]
  L-glutamine + H2O = L-glutamate + NH4(+) [RHEA:15889]
Step 2 of 3: aspartate carbamoyltransferase (EC 2.1.3.2). Genes: pyrB (GGR06_001716, A0A840CVM2)
  carbamoyl phosphate + L-aspartate = N-carbamoyl-L-aspartate + phosphate + H(+) [RHEA:20013]

Sub-pathway: orotate from (S)-dihydroorotate (NAD(+) route)
Step 1 of 1: dihydroorotate dehydrogenase (NAD(+)) (EC 1.3.1.14). Genes: pyrD (GGR06_000916, A0A840CX64)
  (S)-dihydroorotate + NAD(+) = orotate + NADH + H(+) [RHEA:13513]
  (S)-dihydroorotate + A = orotate + AH2 [RHEA:18073]

Sub-pathway: UMP from orotate
Step 1 of 2: orotate phosphoribosyltransferase (EC 2.4.2.10). Genes: pyrE (GGR06_003497, A0A840D5E4)
  orotidine 5'-phosphate + diphosphate = orotate + 5-phospho-alpha-D-ribose 1-diphosphate [RHEA:10380]
Step 2 of 2: orotidine-5'-phosphate decarboxylase (EC 4.1.1.23). Genes: pyrF (GGR06_002439, A0A840D552)
  orotidine 5'-phosphate + H(+) = UMP + CO2 [RHEA:11596]

Not placed at a step:
Member: dihydrouracil dehydrogenase (NAD(+)) (EC 1.3.1.1). Genes: GGR06_003964 (A0A840D3F5)
  5,6-dihydrothymine + NAD(+) = thymine + NADH + H(+) [RHEA:28791]
  5,6-dihydrouracil + NAD(+) = uracil + NADH + H(+) [RHEA:20189]
Other members. Genes: pyrK (GGR06_000917, A0A840CTD6)
